Organism: Salipiger marinus. Proteins placed by automatic annotation (unreviewed entries).

Member: phosphogluconate dehydratase (EC 4.2.1.12). Genes: edd (SAMN04487993_100311, A0A1G8JDT1)
  6-phospho-D-gluconate = 2-dehydro-3-deoxy-6-phospho-D-gluconate + H2O [RHEA:17277]

Pathway: Entner-Doudoroff pathway (carbohydrate metabolism) in Salipiger marinus.
